Histidine metabolism - Drosophila simulans
KEGG pathway dsi00340
Organism: Drosophila simulans (Eukaryotes > Animals > Insects > Diptera)
Derived from the reference map by orthology, which does not show that the pathway is active here.
Class: Metabolism > Amino acid metabolism

[Reactions]
  Imidazole-4-acetaldehyde => Imidazole-4-acetate. Imidazole-4-acetaldehyde + NAD+ + H2O <=> Imidazole-4-acetate + NADH + H+ (R04065, EC 1.2.1.3). Catalysed by aldehyde dehydrogenase (NAD+): Dsim_GD23600 (Dsimw501_GD23600), Dsim_GD18107 (Dsimw501_GD18107); aldehyde dehydrogenase family 7 member A1: Dsim_GD12292 (Dsimw501_GD12292).
  Carnosine => L-Histidine. Carnosine + H2O <=> beta-Alanine + L-Histidine (R01166, EC 3.4.13.18). Catalysed by cytosolic nonspecific dipeptidase: Dsim_GD10382 (Dsimw501_GD10382).
  L-Histidine => Histamine. L-Histidine <=> Histamine + CO2 (R01167, EC 4.1.1.22). Catalysed by histidine decarboxylase: Dsim_GD10721 (Dsimw501_GD10721).
  Methylimidazole acetaldehyde => Methylimidazoleacetic acid. Methylimidazole acetaldehyde + NAD+ + H2O <=> Methylimidazoleacetic acid + NADH + H+ (R04996, EC 1.2.1.5). Catalysed by aldehyde dehydrogenase (NAD(P)+): Dsim_GD10252 (Dsimw501_GD10252).
  Carnosine => beta-Alanyl-N(pi)-methyl-L-histidine. S-Adenosyl-L-methionine + Carnosine <=> S-Adenosyl-L-homocysteine + beta-Alanyl-N(pi)-methyl-L-histidine (R02144, EC 2.1.1.22). Catalysed by carnosine N-methyltransferase: Dsim_GD16577 (Dsimw501_GD16577).
